Amino acid metabolism > degradation > branched-chain amino acid > branched-chain aminotransferase (BCAT)
Eucalyptus grandis, MapMan bin assignment (PLAZA 5.0)

Identifier: 4.2.7.1
Parent bin: Amino acid metabolism > degradation > branched-chain amino acid

Genes assigned to this bin (4):
- Eucgr.G01131
- LOC104418416 (branched-chain amino acid aminotransferase 2, chloroplastic)
- LOC104419810 (branched-chain-amino-acid aminotransferase 6)
- LOC104447807 (branched-chain amino acid aminotransferase 1, mitochondrial)
